Selenocompound metabolism - Bacillus rossius redtenbacheri
KEGG pathway bror00450
Organism: Bacillus rossius redtenbacheri (Eukaryotes > Animals > Insects > other Insecta)
Derived from the reference map by orthology, which does not show that the pathway is active here.
Class: Metabolism > Metabolism of other amino acids

Reactions
- L-Selenocysteine => L-Alanine + Hydrogen selenide. L-Selenocysteine + Reduced acceptor <=> Hydrogen selenide + L-Alanine + Acceptor (R03599, EC 4.4.1.16). Catalysed by selenocysteine lyase: 134536926.
- Hydrogen selenide => Selenophosphoric acid. ATP + Hydrogen selenide + H2O <=> AMP + Selenophosphoric acid + Orthophosphate (R03595, EC 2.7.9.3). Catalysed by selenide, water dikinase: Sps1 (134537510).
- O-Phosphoseryl-tRNA(Sec) + Selenophosphoric acid => L-Selenocysteinyl-tRNA(Sec). O-Phosphoseryl-tRNA(Sec) + Selenophosphoric acid + H2O <=> L-Selenocysteinyl-tRNA(Sec) + 2 Orthophosphate (R08224, EC 2.9.1.2). Catalysed by O-phospho-L-seryl-tRNASec:L-selenocysteinyl-tRNA synthase: 134530073.
- Selenate => Adenylyl selenate. ATP + Selenate <=> Diphosphate + Adenylyl selenate (R04929, EC 2.7.7.4). Catalysed by 3'-phosphoadenosine 5'-phosphosulfate synthase: Papss (134534086).
- Se-Methyl-L-selenocysteine => Methaneselenol. Se-Methyl-L-selenocysteine + H2O <=> Pyruvate + Ammonia + Methaneselenol (R09366, EC 4.4.1.1, 4.4.1.13). Catalysed by kynurenine---oxoglutarate transaminase / cysteine-S-conjugate beta-lyase / glutamine---phenylpyruvate transaminase: Kyat (134542499); cystathionine gamma-lyase: Cth (134527880).
- Se-Methyl-L-selenocysteine => Methylselenopyruvate. Se-Methyl-L-selenocysteine + 4-Methylthio-2-oxobutanoic acid <=> Methylselenopyruvate + L-Methionine (R09373, EC 2.6.1.-). Catalysed by kynurenine---oxoglutarate transaminase / cysteine-S-conjugate beta-lyase / glutamine---phenylpyruvate transaminase: Kyat.
- L-Selenocystathionine => Selenohomocysteine. L-Selenocystathionine + H2O <=> Selenohomocysteine + Ammonia + Pyruvate (R04941, EC 4.4.1.13). Catalysed by kynurenine---oxoglutarate transaminase / cysteine-S-conjugate beta-lyase / glutamine---phenylpyruvate transaminase: Kyat.
- L-Selenomethionine => Methaneselenol. L-Selenomethionine + H2O <=> Methaneselenol + Ammonia + 2-Oxobutanoate (R04770, EC 4.4.1.1). Catalysed by cystathionine gamma-lyase: Cth.
- L-Selenomethionine => Selenomethionyl-tRNA(Met). ATP + L-Selenomethionine + tRNA(Met) <=> AMP + Diphosphate + Selenomethionyl-tRNA(Met) (R04773, EC 6.1.1.10). Catalysed by methionyl-tRNA synthetase: MetRS-m (134527347), MetRS (134539761).
- Selenite => Hydrogen selenide. Hydrogen selenide + 3 NADP+ + 3 H2O <=> Selenite + 3 NADPH + 5 H+ (R03596, EC 1.8.1.9). Catalysed by thioredoxin reductase (NADPH): 134529526, Trxr1 (134532901).
- L-Seryl-tRNA(Sec) => O-Phosphoseryl-tRNA(Sec). L-Seryl-tRNA(Sec) + ATP <=> O-Phosphoseryl-tRNA(Sec) + ADP (R08223, EC 2.7.1.164). Catalysed by O-phosphoseryl-tRNA(Sec) kinase: Pstk (134537364).
- Methylselenic acid => Methaneselenol. 2 NADPH + 2 H+ + Methylselenic acid <=> 2 NADP+ + 2 H2O + Methaneselenol (R09372, EC 1.8.1.9). Catalysed by thioredoxin reductase (NADPH): 134529526, Trxr1.
